# RNA biosynthesis > RNA polymerase II-dependent transcription > transcription termination > R-loop removal

Organism: Olea europaea
Source: MapMan bin assignment (PLAZA 5.0)

RNA biosynthesis > RNA polymerase II-dependent transcription > transcription termination > R-loop removal > R-loop reader protein (ALBA1/2) (9):
- Oeu008543.1
- Oeu015242.1
- Oeu016450.1
- Oeu018463.1
- Oeu033471.1
- Oeu036564.1
- Oeu038467.1
- Oeu047074.1
- Oeu058084.1

RNA biosynthesis > RNA polymerase II-dependent transcription > transcription termination > R-loop removal > ribonuclease (RNH1) (7):
- Oeu012249.2
- Oeu031512.1
- Oeu031634.1
- Oeu001658.1
- Oeu025444.1
- Oeu047334.1
- Oeu031513.1

RNA biosynthesis > RNA polymerase II-dependent transcription > transcription termination > R-loop removal > type-1A topoisomerase (TOP3b) (1):
- Oeu034295.1

RNA biosynthesis > RNA polymerase II-dependent transcription > transcription termination > R-loop removal > plastidial DNA:RNA hybrid helicase (RHON1) (1):
Oeu063313.1

Identifier: 15.3.6.2
Parent bin: RNA biosynthesis > RNA polymerase II-dependent transcription > transcription termination
Child terms with annotated genes: RNA biosynthesis > RNA polymerase II-dependent transcription > transcription termination > R-loop removal > R-loop reader protein (ALBA1/2) (9); RNA biosynthesis > RNA polymerase II-dependent transcription > transcription termination > R-loop removal > ribonuclease (RNH1) (7); RNA biosynthesis > RNA polymerase II-dependent transcription > transcription termination > R-loop removal > type-1A topoisomerase (TOP3b) (1); RNA biosynthesis > RNA polymerase II-dependent transcription > transcription termination > R-loop removal > plastidial DNA:RNA hybrid helicase (RHON1) (1)
